L-alanine degradation via transaminase pathway in Saccharina japonica

Class: Amino-acid degradation. Proteins placed by automatic annotation (unreviewed entries).

Other members. Genes: alt (A0A097ITY9)
